Protein sumoylation in Verticillium alfalfae VaMs.102

Class: Protein modification. Proteins placed by automatic annotation (unreviewed entries).

Other members. Genes: VDBG_05540 (C9SL63), VDBG_08656 (C9SUT1)
